Butanoate metabolism - Actinoplanes sichuanensis
KEGG pathway asic00650
Organism: Actinoplanes sichuanensis (Prokaryotes > Bacteria > Actinomycetota > Actinoplanes)
The steps and any description are KEGG's general ones. This genome's genes are matched to them by orthology.
Class: Metabolism > Carbohydrate metabolism

## GABA (gamma-Aminobutyrate) shunt (module M00027, partly present)
Step 1: L-Glutamate => 4-Aminobutanoate. Reaction R00261. No gene is listed for this step.
Step 2: 4-Aminobutanoate <=> Succinate semialdehyde. 4-Aminobutanoate + 2-Oxoglutarate <=> Succinate semialdehyde + L-Glutamate (R01648, EC 2.6.1.19). Catalysed by 4-aminobutyrate aminotransferase: Q0Z83_004410; 4-aminobutyrate aminotransferase / (S)-3-amino-2-methylpropionate transaminase / 5-aminovalerate transaminase: gabT_1 (Q0Z83_058320), gabT_2 (Q0Z83_068260).
Step 3: Succinate semialdehyde => Succinate. Succinate semialdehyde + NAD+ + H2O <=> Succinate + NADH + H+ (R00713, EC 1.2.1.16). Catalysed by succinate-semialdehyde dehydrogenase / glutarate-semialdehyde dehydrogenase: Q0Z83_006280, Q0Z83_018320, Q0Z83_027560, Q0Z83_054050, Q0Z83_057270, Q0Z83_068270. Alternatively: Succinate semialdehyde + NADP+ + H2O <=> Succinate + NADPH + H+ (R00714, EC 1.2.1.16, 1.2.1.79). Catalysed by succinate-semialdehyde dehydrogenase / glutarate-semialdehyde dehydrogenase: Q0Z83_006280, Q0Z83_018320, Q0Z83_027560, Q0Z83_054050, Q0Z83_057270, Q0Z83_068270.

## Ketone body biosynthesis, acetyl-CoA => acetoacetate/3-hydroxybutyrate/acetone (module M00088, partly present)
Step 1: Acetyl-CoA <=> Acetoacetyl-CoA. 2 Acetyl-CoA <=> CoA + Acetoacetyl-CoA (R00238, EC 2.3.1.9). Catalysed by acetyl-CoA C-acetyltransferase: Q0Z83_098230, Q0Z83_109470, Q0Z83_002660, Q0Z83_034300, Q0Z83_036320, Q0Z83_065060, Q0Z83_065330, Q0Z83_065440, Q0Z83_080190.
Step 2: Acetoacetyl-CoA + Acetyl-CoA => (S)-3-Hydroxy-3-methylglutaryl-CoA. Reaction R01978. No gene is listed for this step.
Step 3: (S)-3-Hydroxy-3-methylglutaryl-CoA => Acetoacetate + Acetyl-CoA. (S)-3-Hydroxy-3-methylglutaryl-CoA <=> Acetyl-CoA + Acetoacetate (R01360, EC 4.1.3.4). Catalysed by hydroxymethylglutaryl-CoA lyase: Q0Z83_087860, Q0Z83_063230.
Step 4: Acetoacetate <=> (R)-3-Hydroxybutanoate. (R)-3-Hydroxybutanoate + NAD+ <=> Acetoacetate + NADH + H+ (R01361, EC 1.1.1.30). Catalysed by 3-hydroxybutyrate dehydrogenase: Q0Z83_052750.
Step 5: From the product of step 3: Acetoacetate => Acetone. Reaction R01366. No gene is listed for this step.

## Further reactions
Acetoacetate <=> Acetoacetyl-CoA. Succinyl-CoA + Acetoacetate <=> Succinate + Acetoacetyl-CoA (R00410, EC 2.8.3.5). Catalysed by 3-oxoacid CoA-transferase subunit A: Q0Z83_036340; 3-oxoacid CoA-transferase subunit B: Q0Z83_036330.
Acetoacetate => Acetoacetyl-CoA. ATP + Acetoacetate + CoA <=> AMP + Diphosphate + Acetoacetyl-CoA (R01357, EC 6.2.1.16). Catalysed by acetoacetyl-CoA synthetase: Q0Z83_079640.
Propan-2-ol <=> Acetone. Propan-2-ol + NAD+ <=> Acetone + NADH + H+ (R10703, EC 1.1.1.-). Catalysed by alcohol dehydrogenase: Q0Z83_041630, Q0Z83_042040.
Succinate <=> Fumarate. Quinone + Succinate <=> Hydroquinone + Fumarate (R02164, EC 1.3.5.1). Catalysed by succinate dehydrogenase flavoprotein subunit: Q0Z83_096110, Q0Z83_072480; succinate dehydrogenase iron-sulfur subunit: Q0Z83_096100, Q0Z83_072490; succinate dehydrogenase cytochrome b subunit: Q0Z83_072470.
(R)-Malate <=> Pyruvate. (R)-Malate + NAD+ <=> Pyruvate + CO2 + NADH + H+ (R00215, EC 1.1.1.83). Catalysed by tartrate dehydrogenase/decarboxylase / D-malate dehydrogenase: Q0Z83_076660.
Pyruvate => Acetyl-CoA. Acetyl-CoA + Formate <=> CoA + Pyruvate (R00212, EC 2.3.1.54). Catalysed by formate C-acetyltransferase: pflB (Q0Z83_058710).
Pyruvate => (S)-2-Acetolactate. (S)-2-Acetolactate + CO2 <=> 2 Pyruvate (R00226, EC 2.2.1.6). Catalysed by acetolactate synthase I/II/III large subunit: Q0Z83_098760, ilvB (Q0Z83_040560); acetolactate synthase I/III small subunit: ilvN (Q0Z83_098770).
Pyruvate => Acetyl-CoA. 2 Reduced ferredoxin + Acetyl-CoA + CO2 + 2 H+ <=> 2 Oxidized ferredoxin + Pyruvate + CoA (R01196, EC 1.2.7.11). Catalysed by 2-oxoglutarate/2-oxoacid ferredoxin oxidoreductase subunit alpha: Q0Z83_094150; 2-oxoglutarate/2-oxoacid ferredoxin oxidoreductase subunit beta: Q0Z83_094140.
Butanal => Butanoyl-CoA. Butanal + CoA + NAD+ <=> Butanoyl-CoA + NADH + H+ (R01172, EC 1.2.1.10). Catalysed by acetaldehyde dehydrogenase / alcohol dehydrogenase: adhE (Q0Z83_080730); acetaldehyde dehydrogenase: Q0Z83_065640.
Crotonoyl-CoA <=> (S)-3-Hydroxybutanoyl-CoA. (S)-3-Hydroxybutanoyl-CoA <=> Crotonoyl-CoA + H2O (R03026, EC 4.2.1.17). Catalysed by enoyl-CoA hydratase: Q0Z83_098420; 3-hydroxyacyl-CoA dehydrogenase / enoyl-CoA hydratase / 3-hydroxybutyryl-CoA epimerase: Q0Z83_109460.
(S)-3-Hydroxybutanoyl-CoA <=> Acetoacetyl-CoA. (S)-3-Hydroxybutanoyl-CoA + NAD+ <=> Acetoacetyl-CoA + NADH + H+ (R01975, EC 1.1.1.35). Catalysed by 3-hydroxyacyl-CoA dehydrogenase / enoyl-CoA hydratase / 3-hydroxybutyryl-CoA epimerase: Q0Z83_109460.
(S)-3-Hydroxybutanoyl-CoA <=> Acetoacetyl-CoA. (S)-3-Hydroxybutanoyl-CoA + NADP+ <=> Acetoacetyl-CoA + NADPH + H+ (R01976, EC 1.1.1.157). Catalysed by 3-hydroxybutyryl-CoA dehydrogenase: Q0Z83_098080.
(S)-3-Hydroxybutanoyl-CoA <=> (R)-3-Hydroxybutanoyl-CoA (R03276, EC 5.1.2.3). Catalysed by 3-hydroxyacyl-CoA dehydrogenase / enoyl-CoA hydratase / 3-hydroxybutyryl-CoA epimerase: Q0Z83_109460.
Maleic acid <=> Fumarate (R01087, EC 5.2.1.1). Catalysed by maleate isomerase: Q0Z83_034090, Q0Z83_062970.
